Pathway: Carbon fixation in photosynthetic organisms - Myxococcus fulvus
KEGG pathway mfb00710
Organism: Myxococcus fulvus (Prokaryotes > Bacteria > Myxococcota > Myxococcus)
Derived from the reference map by orthology, which does not show that the pathway is active here.
Class: Metabolism > Energy metabolism

CAM (Crassulacean acid metabolism), dark (module M00168, complete in this genome):
1) Phosphoenolpyruvate + CO2 => Oxaloacetate. Orthophosphate + Oxaloacetate <=> H2O + Phosphoenolpyruvate + CO2 (R00345, EC 4.1.1.31). Catalysed by phosphoenolpyruvate carboxylase: MFUL124B02_27625.
2) Oxaloacetate => (S)-Malate. (S)-Malate + NAD+ <=> Oxaloacetate + NADH + H+ (R00342, EC 1.1.1.37). Catalysed by malate dehydrogenase: MFUL124B02_23710.

Reductive pentose phosphate cycle (Calvin cycle) (module M00165, partly present):
1) CO2 + D-Ribulose 1,5-bisphosphate => 3-Phospho-D-glycerate. Reaction R00024. No gene is listed for this step.
2) 3-Phospho-D-glycerate => 3-Phospho-D-glyceroyl phosphate. ATP + 3-Phospho-D-glycerate <=> ADP + 3-Phospho-D-glyceroyl phosphate (R01512, EC 2.7.2.3). Catalysed by phosphoglycerate kinase: pgk (MFUL124B02_17615).
3) 3-Phospho-D-glyceroyl phosphate => D-Glyceraldehyde 3-phosphate. D-Glyceraldehyde 3-phosphate + Orthophosphate + NAD+ <=> 3-Phospho-D-glyceroyl phosphate + NADH + H+ (R01061, EC 1.2.1.12). Catalysed by glyceraldehyde 3-phosphate dehydrogenase (phosphorylating): gapA (MFUL124B02_10505), gapA (MFUL124B02_17605).
4) D-Glyceraldehyde 3-phosphate <=> Glycerone phosphate (R01015, EC 5.3.1.1). Catalysed by triosephosphate isomerase (TIM): tpiA (MFUL124B02_17620).
5) D-Glyceraldehyde 3-phosphate + Glycerone phosphate => D-Fructose 1,6-bisphosphate. D-Fructose 1,6-bisphosphate <=> Glycerone phosphate + D-Glyceraldehyde 3-phosphate (R01068, EC 4.1.2.13). Catalysed by fructose-bisphosphate aldolase, class II: MFUL124B02_00180.
6) D-Fructose 1,6-bisphosphate => D-Fructose 6-phosphate. Reaction R00762. No gene is listed for this step.
7) D-Fructose 6-phosphate + D-Glyceraldehyde 3-phosphate <=> D-Erythrose 4-phosphate + D-Xylulose 5-phosphate (R01067, EC 2.2.1.1). Catalysed by transketolase: MFUL124B02_36000, MFUL124B02_42545, MFUL124B02_07600, MFUL124B02_07605.
8) D-Erythrose 4-phosphate + Glycerone phosphate => Sedoheptulose 1,7-bisphosphate. Sedoheptulose 1,7-bisphosphate <=> Glycerone phosphate + D-Erythrose 4-phosphate (R01829, EC 4.1.2.13). Catalysed by fructose-bisphosphate aldolase, class II: MFUL124B02_00180.
9) From the product of step 7: D-Erythrose 4-phosphate + D-Fructose 6-phosphate => Sedoheptulose 7-phosphate + D-Glyceraldehyde 3-phosphate. Sedoheptulose 7-phosphate + D-Glyceraldehyde 3-phosphate <=> D-Erythrose 4-phosphate + D-Fructose 6-phosphate (R08575, EC 2.2.1.2). Catalysed by transaldolase: MFUL124B02_34470, MFUL124B02_35995.
10) From the product of step 8: Sedoheptulose 1,7-bisphosphate => Sedoheptulose 7-phosphate. Reaction R01845. No gene is listed for this step.
11) Sedoheptulose 7-phosphate + D-Glyceraldehyde 3-phosphate <=> D-Ribose 5-phosphate + D-Xylulose 5-phosphate (R01641, EC 2.2.1.1). Catalysed by transketolase: MFUL124B02_36000, MFUL124B02_42545, MFUL124B02_07600, MFUL124B02_07605.
12) D-Ribose 5-phosphate <=> D-Ribulose 5-phosphate (R01056, EC 5.3.1.6). Catalysed by ribose 5-phosphate isomerase A: MFUL124B02_32110; ribose 5-phosphate isomerase B: MFUL124B02_28670.
13) From the product of step 11: D-Xylulose 5-phosphate => D-Ribulose 5-phosphate. D-Ribulose 5-phosphate <=> D-Xylulose 5-phosphate (R01529, EC 5.1.3.1). Catalysed by ribulose-phosphate 3-epimerase: MFUL124B02_36505.
14) D-Ribulose 5-phosphate => D-Ribulose 1,5-bisphosphate. Reaction R01523. No gene is listed for this step.

Modules complete in this genome:
- CAM (Crassulacean acid metabolism), dark (M00168)
